Nitrogen metabolism - Modestobacter sp. L9-4
KEGG pathway mom00910
Organism: Modestobacter sp. L9-4 (Prokaryotes > Bacteria > Actinomycetota > Modestobacter)
Derived from the reference map by orthology, which does not show that the pathway is active here.
Only part of this genome's gene assignments is listed here.
Class: Metabolism > Energy metabolism

The biological process of the nitrogen cycle is a complex interplay among different microorganisms catalyzing different reactions, where nitrogen is found in various oxidation states ranging from +5 in nitrate to -3 in ammonia. The core nitrogen cycle involves four reduction pathways and two oxidation pathways. Nitrogen fixation is the process of reducing atmospheric molecular nitrogen to ammonia, a biologically useful reduced form incorporated into amino acids and other vital compounds. The ability of fixing atmospheric nitrogen by the nitrogenase enzyme complex is present in restricted prokaryotes (diazotrophs). The other reduction pathways are assimilatory nitrate reduction and dissimilatory nitrate reduction both for conversion to ammonia, and denitrification. Denitrification is a respiration in which nitrate or nitrite is reduced as a terminal electron acceptor under low oxygen or anoxic conditions, producing gaseous nitrogen compounds (N2, NO and N2O) to the atmosphere. The two oxidation pathways are nitrification and anaerobic ammonium oxidation (anammox). Nitrification is the oxidation of ammonia (NH3) with oxygen into nitrite followed by the oxidation of nitrite into nitrate. The first step is performed by ammonia-oxidizing microorganisms (e.g., Nitrosomonas and Nitrosococcus) and the second step by nitrite-oxidizing microorganisms (e.g., Nitrobacter). Anammox is a biochemical process of oxidizing ammonium (NH4+) into dinitrogen gas (N2) using nitrite as an electron acceptor. It occurs in the anammoxosome, a membrane bound compartment inside the cytoplasm, of anammox bacteria (e.g., Planctomycetes).

## Assimilatory nitrate reduction, nitrate => ammonia (module M00531, complete in this genome)
1. Nitrate <=> Nitrite. Nitrite + Acceptor + H2O <=> Nitrate + Reduced acceptor (R00798, EC 1.7.99.-). Catalysed by assimilatory nitrate reductase catalytic subunit: KUM42_19780.
2. Nitrite => Ammonia. Ammonia + 3 NAD+ + 2 H2O <=> Nitrite + 3 NADH + 3 H+ (R00787, EC 1.7.1.4). Catalysed by nitrite reductase [NAD(P)H] large subunit: nirB (KUM42_19785). Alternatively: Ammonia + 3 NADP+ + 2 H2O <=> Nitrite + 3 NADPH + 3 H+ (R00789, EC 1.7.1.4). Catalysed by nitrite reductase [NAD(P)H] large subunit: nirB.

## Further reactions
* Ammonia => L-Glutamine. ATP + L-Glutamate + Ammonia <=> ADP + Orthophosphate + L-Glutamine (R00253, EC 6.3.1.2). Catalysed by glutamine synthetase: glnA (KUM42_18045).
* L-Glutamate <=> Ammonia. L-Glutamate + NAD+ + H2O <=> 2-Oxoglutarate + Ammonia + NADH + H+ (R00243, EC 1.4.1.2). Catalysed by glutamate dehydrogenase: KUM42_09860.
* L-Glutamate <=> Ammonia. L-Glutamate + NADP+ + H2O <=> 2-Oxoglutarate + Ammonia + NADPH + H+ (R00248, EC 1.4.1.13). Catalysed by glutamate synthase (NADPH) large chain: gltB (KUM42_18860); glutamate synthase (NADPH) small chain: KUM42_18865.
* L-Glutamine => L-Glutamate. 2 L-Glutamate + NADP+ <=> L-Glutamine + 2-Oxoglutarate + NADPH + H+ (R00114, EC 1.4.1.13). Catalysed by glutamate synthase (NADPH) large chain: gltB; glutamate synthase (NADPH) small chain: KUM42_18865.
* HCO3- + Cyanate => Carbamate. Cyanate + H+ + HCO3- <=> CO2 + Carbamate (R03546, EC 4.2.1.104). Catalysed by cyanate lyase: cynS (KUM42_19865).

## Modules complete in this genome
* Assimilatory nitrate reduction, nitrate => ammonia (M00531)
